Pathway: Endometrial cancer - Eulemur rufifrons (Bennett's brown lemur)
KEGG pathway eruf05213
Organism: Eulemur rufifrons (Bennett's brown lemur) (Eukaryotes > Animals > Mammals > Primates)
Projected from a reference pathway through KEGG orthologs, so not all of it need apply to this organism.
Only part of this genome's gene assignments is listed here.
Class: Human Diseases > Cancer: specific types

Interactions and regulation (reference wiring, genes placed by orthology)
Key: -> activation, -| inhibition, => induced expression, =| repressed expression, --- binding, -+- dissociation, ..> indirect effect, -/- lost interaction, ... state change.
PTEN -/- Phosphatidylinositol-3,4,5-trisphosphate
EGF -> EGFR
EGFR -> PIK3CA group (PIK3CA, PIK3CB, PIK3CD, PIK3R2, PIK3R1, 138390622 [PIK3R1_2_3]); GRB2
GRB2 -> SOS2/SOS1
SOS2/SOS1 -> HRAS/KRAS/NRAS
HRAS/KRAS/NRAS -> BRAF/RAF1/ARAF
BRAF/RAF1/ARAF -> MAP2K1/MAP2K2 (phosphorylation)
MAP2K1/MAP2K2 -> MAPK3/MAPK1 (phosphorylation)
MAPK3/MAPK1 -> ELK1 (phosphorylation)
PIK3CA group is linked to PDPK1 and ILK via Phosphatidylinositol-3,4,5-trisphosphate
ILK -> AKT2/AKT3/AKT1 (phosphorylation)
AKT2/AKT3/AKT1 -| CASP9; BAD; FOXO3 (phosphorylation)
PDPK1 -> AKT2/AKT3/AKT1 (phosphorylation)
KRAS -> BRAF/RAF1/ARAF
the complex of AXIN1/AXIN2 + GSK3B + APC2/APC -/- CTNNB1
CTNNB1 -> TCF7/TCF7L2/LEF1
TCF7/TCF7L2/LEF1 => MYC; CCND1
TP53 -/- CDKN1A; GADD45G/GADD45A/GADD45B; BAX; BAK1; DDB2; POLK

Genes
PIK3CA (138386476): phosphatidylinositol-4,5-bisphosphate 3-kinase catalytic subunit alpha/beta/delta [K00922; EC 2.7.1.153]
PIK3CB (138386643): phosphatidylinositol-4,5-bisphosphate 3-kinase catalytic subunit alpha/beta/delta [K00922; EC 2.7.1.153]
PIK3CD (138390436): phosphatidylinositol-4,5-bisphosphate 3-kinase catalytic subunit alpha/beta/delta [K00922; EC 2.7.1.153]
PTEN (138375975): phosphatidylinositol-3,4,5-trisphosphate 3-phosphatase and dual-specificity protein phosphatase PTEN [K01110; EC 3.1.3.16, 3.1.3.48, 3.1.3.67]
APC2 (138373822): adenomatosis polyposis coli protein [K02085]
APC (138398198): adenomatosis polyposis coli protein [K02085]
CTNNB1 (138388100): catenin beta 1 [K02105]
AXIN1 (138394785): axin 1 [K02157]
BAD (138385370): Bcl-2-antagonist of cell death [K02158]
BAX (138374713): apoptosis regulator BAX [K02159]
TCF7 (138393034): transcription factor 7 [K02620]
PIK3R2 (138388382): phosphoinositide-3-kinase regulatory subunit alpha/beta/delta [K02649]
138390622: phosphoinositide-3-kinase regulatory subunit alpha/beta/delta [K02649]
PIK3R1 (138398271): phosphoinositide-3-kinase regulatory subunit alpha/beta/delta [K02649]
HRAS (138384729): GTPase HRas [K02833]
GSK3B (138387912): glycogen synthase kinase 3 beta [K03083; EC 2.7.11.26]
SOS2 (138394642): son of sevenless [K03099]
SOS1 (138399764): son of sevenless [K03099]
POLK (138398430): DNA polymerase kappa [K03511; EC 2.7.7.7]
EGF (138375527): epidermal growth factor [K04357]
EGFR (138377172): epidermal growth factor receptor [K04361; EC 2.7.10.1]
GRB2 (138392224): growth factor receptor-bound protein 2 [K04364]
BRAF (138377615): B-Raf proto-oncogene serine/threonine-protein kinase [K04365; EC 2.7.11.1]
RAF1 (138392974): RAF proto-oncogene serine/threonine-protein kinase [K04366; EC 2.7.11.1]
MAP2K1 (138392142): mitogen-activated protein kinase kinase 1 [K04368; EC 2.7.12.2]
MAP2K2 (138390757): mitogen-activated protein kinase kinase 2 [K04369; EC 2.7.12.2]
MAPK3 (138394041): mitogen-activated protein kinase 1/3 [K04371; EC 2.7.11.24]
MAPK1 (138401920): mitogen-activated protein kinase 1/3 [K04371; EC 2.7.11.24]
ELK1 (138378109): ETS domain-containing protein Elk-1 [K04375]
MYC (138381280): Myc proto-oncogene protein [K04377]
AXIN2 (138391719): axin 2 [K04385]
CASP9 (138389168): caspase 9 [K04399; EC 3.4.22.62]
GADD45G (138387117): growth arrest and DNA-damage-inducible protein [K04402]
GADD45A (138389590): growth arrest and DNA-damage-inducible protein [K04402]
GADD45B (138402112): growth arrest and DNA-damage-inducible protein [K04402]
TP53 (138391902): tumor protein p53 [K04451]
AKT2 (138374757): RAC serine/threonine-protein kinase [K04456; EC 2.7.11.1]
AKT3 (138393399): RAC serine/threonine-protein kinase [K04456; EC 2.7.11.1]
AKT1 (138396936): RAC serine/threonine-protein kinase [K04456; EC 2.7.11.1]
TCF7L2 (138376473): transcription factor 7-like 2 [K04491]
LEF1 (138375469): lymphoid enhancer-binding factor 1 [K04492]
CCND1 (138385387): G1/S-specific cyclin-D1 [K04503]
ERBB2 (138392101): receptor tyrosine-protein kinase erbB-2 [K05083; EC 2.7.10.1]
CDH1 (138373957): cadherin 1, type 1, E-cadherin [K05689]
CTNNA3 (138376322): catenin alpha [K05691]
CTNNA1 (138392892): catenin alpha [K05691]
CTNNA2 (138399420): catenin alpha [K05691]
ILK (138385203): integrin-linked kinase [K06272; EC 2.7.11.1]
PDPK1 (138394731): 3-phosphoinositide dependent protein kinase-1 [K06276; EC 2.7.11.1]
CDKN1A (138395295): cyclin-dependent kinase inhibitor 1A [K06625]
KRAS (138397627): GTPase KRas [K07827]
NRAS (138390105): GTPase NRas [K07828]
MLH1 (138388082): DNA mismatch repair protein MLH1 [K08734]
ARAF (138379095): A-Raf proto-oncogene serine/threonine-protein kinase [K08845; EC 2.7.11.1]
FOXO3 (138395530): forkhead box protein O3 [K09408]
DDB2 (138385266): DNA damage-binding protein 2 [K10140]
BAK1 (138395333): Bcl-2 homologous antagonist/killer [K14021]
